L-threonine biosynthesis in Brucella neotomae 5K33

Class: Amino-acid biosynthesis. Proteins placed by automatic annotation (unreviewed entries).

Sub-pathway: L-threonine from L-aspartate
Step 1 of 5: aspartate kinase (EC 2.7.2.4). Genes: BANG_00009 (A0A7U8K7P0)
  L-aspartate + ATP = 4-phospho-L-aspartate + ADP [RHEA:23776]
Step 2 of 5: aspartate-semialdehyde dehydrogenase (EC 1.2.1.11). Genes: asd (BANG_02093, A0A7U8K5L5)
  L-aspartate 4-semialdehyde + phosphate + NADP(+) = 4-phospho-L-aspartate + NADPH + H(+) [RHEA:24284]
Step 4 of 5: homoserine kinase (EC 2.7.1.39). Genes: thrB (BANG_00794, A0A7U8K8N7)
  L-homoserine + ATP = O-phospho-L-homoserine + ADP + H(+) [RHEA:13985]
Step 5 of 5: threonine synthase (EC 4.2.3.1). Genes: BANG_00802 (A0A7U8PX06)
  O-phospho-L-homoserine + H2O = L-threonine + phosphate [RHEA:10840]

Not placed at a step:
Other members. Genes: BANG_01540 (A0A7U8KBT5)
